Isopentenyl diphosphate biosynthesis via DXP pathway in Salipiger profundus

Class: Isoprenoid biosynthesis. Proteins placed by automatic annotation (unreviewed entries).

Sub-pathway: isopentenyl diphosphate from 1-deoxy-D-xylulose 5-phosphate
Step 1 of 6: 1-deoxy-D-xylulose-5-phosphate reductoisomerase (EC 1.1.1.267). Genes: dxr (Ga0080559_TMP4220, A0A1U7DAB5)
  2-C-methyl-D-erythritol 4-phosphate + NADP(+) = 1-deoxy-D-xylulose 5-phosphate + NADPH + H(+) [RHEA:13717]
Step 3 of 6: 4-(cytidine 5'-diphospho)-2-C-methyl-D-erythritol kinase (EC 2.7.1.148). Genes: ispE (Ga0080559_TMP2353, A0A1U7D4T2)
  4-CDP-2-C-methyl-D-erythritol + ATP = 4-CDP-2-C-methyl-D-erythritol 2-phosphate + ADP + H(+) [RHEA:18437]
Step 4 of 6: 2-C-methyl-D-erythritol 2,4-cyclodiphosphate synthase (EC 4.6.1.12); 2-C-methyl-D-erythritol 4-phosphate cytidylyltransferase (EC 2.7.7.60). Genes: ispDF (Ga0080559_TMP3521, A0A1U7D816)
  4-CDP-2-C-methyl-D-erythritol 2-phosphate = 2-C-methyl-D-erythritol 2,4-cyclic diphosphate + CMP [RHEA:23864]
  2-C-methyl-D-erythritol 4-phosphate + CTP + H(+) = 4-CDP-2-C-methyl-D-erythritol + diphosphate [RHEA:13429]
Step 5 of 6: (E)-4-hydroxy-3-methylbut-2-enyl-diphosphate synthase (flavodoxin) (EC 1.17.7.3). Genes: ispG (Ga0080559_TMP3418, A0A1U7D7R6)
  (2E)-4-hydroxy-3-methylbut-2-enyl diphosphate + oxidized [flavodoxin] + H2O + 2 H(+) = 2-C-methyl-D-erythritol 2,4-cyclic diphosphate + reduced [flavodoxin] [RHEA:43604]
Step 6 of 6: 4-hydroxy-3-methylbut-2-enyl diphosphate reductase (EC 1.17.7.4). Genes: ispH (Ga0080559_TMP1344, A0A1U7D247)
  dimethylallyl diphosphate + 2 oxidized [2Fe-2S]-[ferredoxin] + H2O = (2E)-4-hydroxy-3-methylbut-2-enyl diphosphate + 2 reduced [2Fe-2S]-[ferredoxin] + 2 H(+) [RHEA:24825]
  isopentenyl diphosphate + 2 oxidized [2Fe-2S]-[ferredoxin] + H2O = (2E)-4-hydroxy-3-methylbut-2-enyl diphosphate + 2 reduced [2Fe-2S]-[ferredoxin] + 2 H(+) [RHEA:24488]
